EMBL GEMs Leptolyngbya boryana dg5: Alternate Carbon Metabolism
Organism: Leptolyngbya boryana dg5
68 reactions and 59 genes.
The model file names no subsystems; reactions are grouped by the subsystem or pathway that their identifiers have in BiGG, VMH, KEGG or MetaCyc, so a group may be only a fragment of its pathway.

- H2O + 2-Hydroxyhepta-2-4-dienedioate -> 2,4-Dihydroxyhept-2-enedioate in the cytosol. 2hh24dd hydratase, encoded by WP_017285749.1.
- 2,4-Dihydroxyhept-2-enedioate -> Pyruvate + Succinic semialdehyde in the cytosol. 2,4-dihydroxyhept-2-ene-1,7-dioic acid aldolase (EC 4.1.2.52), no gene assigned.
- D-Ribulose 5-phosphate <-> D-Arabinose 5-phosphate in the cytosol. Arabinose-5-phosphate isomerase (EC 5.3.1.13), encoded by WP_017285636.1.
- ATP + CoA + Propionate (n-C3:0) -> ADP + Phosphate + Propanoyl-CoA in the cytosol. Acetate-CoA ligase (ADP-forming) (EC 6.2.1.13), encoded by WP_017290687.1.
- 2-Oxobutanoate + CoA + Ferredoxin (oxidized form 4:2) <-> CO2 + H+ + Propanoyl-CoA + Ferredoxin (reduced form 4:2) in the cytosol. Pyruvate synthase, no gene assigned.
- N-acetylmuramate 6-phosphate + H2O -> N-Acetyl-D-glucosamine 6-phosphate + D-Lactate in the cytosol. N-acetylmuramate 6-phosphate hydrolase (EC 4.2.1.126), encoded by WP_017286079.1.
- N-Acetyl-D-mannosamine 6-phosphate <-> N-Acetyl-D-glucosamine 6-phosphate in the cytosol. N-acetylmannosamine 6-phosphate epimerase (EC 5.1.3.9), encoded by WP_017289146.1.
- D-Glyceraldehyde + H+ + NADH <-> Glycerol + NAD+ in the cytosol. Alcohol dehydrogenase (glycerol) (EC 1.1.1.72), encoded by WP_017287513.1.
- Glycerol + NAD+ -> Dihydroxyacetone + H+ + NADH in the cytosol. Glycerol dehydrogenase (EC 1.1.1.6), encoded by WP_017290970.1.
- ATP + Glycerol -> ADP + Glycerol 3-phosphate + H+ in the cytosol. Glycerol kinase (EC 2.7.1.30), encoded by WP_017290955.1.
- NAD+ + Butanol <-> Butanal + H+ + NADH in the cytosol. Alcohol dehydrogenase (butanol) (EC 1.1.1, 1.1.1.-), encoded by WP_017289000.1.
- Butanal + H2O + NAD+ -> Butyrate (n-C4:0) + 2 H+ + NADH in the cytosol. Aldehyde dehydrogenase (butanal, NAD), encoded by WP_017285595.1.
- N-Acetyl-D-mannosamine + ATP -> N-Acetyl-D-mannosamine 6-phosphate + ADP + H+ in the cytosol. N-acetyl-D-mannosamine kinase (EC 2.7.1.60), no gene assigned.
- D Arabinose <-> D-Ribulose in the cytosol. L-fucose isomerase (EC 5.3.1.3), encoded by WP_017287906.1.
- L-Arginine + H2O -> L-Citrulline + Ammonium in the cytosol. Arginine deiminase (EC 3.5.3.6), encoded by WP_017289688.1.
- H2O + Cyclic diguanosine monophosphate -> H+ + 5-Phosphoguanylyl(3->5)guanosine in the cytosol. 3,5-cyclic-nucleotide phosphodiesterase, encoded by WP_017286507.1 or WP_017286706.1 or WP_017287216.1 or WP_017287905.1 or WP_026148634.1 or WP_051077780.1 or WP_086371081.1.
- Cytidine + H2O -> Cytosine + D-Ribose in the cytosol. Cytidine hydrolase (EC 3.2.2.8), encoded by WP_017290498.1.
- ATP + D-Ribose -> ADP + H+ + Alpha-D-Ribose 5-phosphate in the cytosol. Ribokinase (EC 2.7.1.15), encoded by WP_017290263.1 or WP_036044376.1.
- Alpha-D-Ribose 1-phosphate <-> Alpha-D-Ribose 5-phosphate in the cytosol. Phosphopentomutase (EC 5.4.2, 5.4.2.2, 5.4.2.7), encoded by WP_017289258.1 or WP_017291071.1.
- Alpha-D-Galactose 1-phosphate + H2O -> D-Galactose + Phosphate in the periplasm. D-galactose 1-phosphatase (EC 3.1.3.94), encoded by WP_017289078.1.
- H2O + Melibiose -> D-Galactose + D-Glucose in the cytosol. A-galactosidase (melibiose) (EC 3.2.1.22), encoded by WP_017289334.1.
- ATP + D-Galactose <-> ADP + Alpha-D-Galactose 1-phosphate + H+ in the cytosol. Galactokinase (EC 2.7.1.6), encoded by WP_017285594.1.
- Alpha-D-Galactose 1-phosphate + UDPglucose <-> D-Glucose 1-phosphate + UDPgalactose in the cytosol. UDPglucose--hexose-1-phosphate uridylyltransferase (EC 2.7.7.12), no gene assigned.
- D-Glucose 1-phosphate <-> D-Glucose 6-phosphate in the cytosol. Phosphoglucomutase (EC 5.4.2.5), encoded by WP_017288747.1 or WP_017291071.1.
- UDPglucose <-> UDPgalactose in the cytosol. UDPglucose 4-epimerase (EC 5.1.3.2), encoded by WP_017285591.1 or WP_017285616.1 or WP_017288287.1 or WP_017291437.1.
- ATP + D-Gluconate -> 6-Phospho-D-gluconate + ADP + H+ in the cytosol. Gluconokinase (EC 2.7.1.12), encoded by WP_017287629.1.
- D-Glucuronate <-> D-Fructuronate in the cytosol. Glucuronate isomerase (D-glucuronate) (EC 5.3.1.12), no gene assigned.
- D-Mannonate + NAD+ <-> D-Fructuronate + H+ + NADH in the cytosol. Mannonate oxidoreductase (EC 1.1.1.57), encoded by WP_017287270.1.
- ATP + D-Mannose -> ADP + H+ + D-Mannose 6-phosphate in the cytosol. Hexokinase (D-mannose:ATP) (EC 2.7.1.7), no gene assigned.
- D-Mannose 6-phosphate <-> D-Fructose 6-phosphate in the cytosol. Mannose-6-phosphate isomerase (EC 5.3.1.8), encoded by WP_017288036.1 or WP_017289725.1 or WP_017290864.1.
- D-Mannose 1-phosphate <-> D-Mannose 6-phosphate in the cytosol. Phosphomannomutase (EC 5.4.2.8), encoded by WP_017286076.1 or WP_086371047.1.
- H+ + Hydroxypyruvate + NADH -> (R)-Glycerate + NAD+ in the cytosol. Hydroxypyruvate reductase (NADH) (EC 1.1.1.81), encoded by WP_017289805.1 or WP_026149015.1.
- 2-Hydroxy-3-oxopropanoate + H+ + NADH <-> (R)-Glycerate + NAD+ in the cytosol. Tartronate semialdehyde reductase (EC 1.1.1.60), encoded by WP_017290705.1.
- H2O + L-Lactaldehyde + NAD+ -> 2 H+ + L-Lactate + NADH in the cytosol. Lactaldehyde dehydrogenase (EC 1.2.1.22), encoded by WP_017285595.1 or WP_017287513.1 or WP_017289000.1.
- H+ + L-Lactaldehyde + NADH <-> (S)-Propane-1,2-diol + NAD+ in the cytosol. Lacaldehyde reductase (S-propane-1,2-diol forming) (EC 1.1.1.77), no gene assigned.
- D-Mannonate -> 2-Dehydro-3-deoxy-D-gluconate + H2O in the cytosol. D-mannonate hydrolyase (EC 4.2.1.8), no gene assigned.
- 2-Oxobutanoate + CoA -> Formate + Propanoyl-CoA in the cytosol. 2-Oxobutanoate formate lyase (EC 2.3.1.54), encoded by WP_017289001.1 and WP_017289002.1.
- ATP + CoA + Phenylacetic acid -> AMP + Phenylacetyl-CoA + Diphosphate in the cytosol. Phenylacetate-CoA ligase (EC 6.2.1.30), encoded by WP_017289593.1.
- ATP + D-Tagatose 6-phosphate -> ADP + H+ + D-Tagatose 1,6-biphosphate in the cytosol. Phosphofructokinase (EC 2.7.1.56), encoded by WP_017287322.1.
- D-Tagatose 1,6-biphosphate <-> Dihydroxyacetone phosphate + Glyceraldehyde 3-phosphate in the cytosol. Tagatose-bisphosphate aldolase (EC 4.1.2.40), no gene assigned.
- 2-Phosphoglycolate + H2O -> Glycolate + Phosphate in the cytosol. Phosphoglycolate phosphatase (EC 3.1.3.18), encoded by WP_017287300.1 or WP_017290337.1 or WP_017290844.1.
- 2-Deoxy-D-ribose 1-phosphate <-> 2-Deoxy-D-ribose 5-phosphate in the cytosol. Phosphopentomutase 2 (deoxyribose) (EC 5.4.2.7), no gene assigned.
- 2-Deoxy-D-ribose 5-phosphate -> Acetaldehyde + Glyceraldehyde 3-phosphate in the cytosol. Deoxyribose-phosphate aldolase (EC 4.1.2.4), encoded by WP_017288892.1.
- Acetaldehyde + H2O + NAD+ -> Acetate + 2 H+ + NADH in the cytosol. Aldehyde dehydrogenase (acetaldehyde, NAD) (EC 1.2.1.5), encoded by WP_017285595.1.
- H2O + Sucrose -> D-Fructose + D-Glucose in the cytosol. Sucrose hydrolyzing enzyme (EC 3.2.1.48), no gene assigned.
- ATP + D-Fructose -> ADP + D-Fructose 6-phosphate + H+ in the cytosol. Hexokinase (D-fructose:ATP) (EC 2.7.1.4), encoded by WP_017288980.1.
- 2-Oxoglutarate + O2 + Taurine -> Aminoacetaldehyde + CO2 + H+ + Sulfite + Succinate in the cytosol. Taurine dioxygenase (EC 1.14.11.17), encoded by WP_017290860.1.
- H2O + Uridine -> D-Ribose + Uracil in the cytosol. Uridine hydrolase (EC 3.2.2.3), encoded by WP_017290498.1.
- D-Xylose <-> D-Xylulose in the cytosol. Xylose isomerase (EC 5.3.1.5), no gene assigned.
- ATP + D-Xylulose -> ADP + H+ + D-Xylulose 5-phosphate in the cytosol. Xylulokinase (EC 2.7.1.17), encoded by WP_017287279.1 or WP_017287590.1.
- Maltose + Maltotriose -> D-Glucose + Maltotetraose in the cytosol. Amylomaltase (maltotriose) (EC 2.4.1.25), encoded by WP_017290371.1.
- Maltose + Maltotetraose -> D-Glucose + Maltopentaose in the cytosol. Amylomaltase (maltotetraose) (EC 2.4.1.25), encoded by WP_017290371.1.
- Maltose + Maltopentaose -> D-Glucose + Maltohexaose in the cytosol. Amylomaltase (maltopentaose) (EC 2.4.1.25), encoded by WP_017290371.1.
- Maltose + Maltohexaose -> D-Glucose + Maltoheptaose in the cytosol. Amylomaltase (maltohexaose) (EC 2.4.1.25), encoded by WP_017290371.1.
- H2O + Maltoheptaose -> D-Glucose + Maltohexaose in the cytosol. Maltodextrin glucosidase (maltoheptaose) (EC 3.2.1.20), encoded by WP_017289334.1 or WP_017290351.1.
- H2O + Maltohexaose -> D-Glucose + Maltopentaose in the cytosol. Maltodextrin glucosidase (maltohexaose) (EC 3.2.1.20), encoded by WP_017289334.1 or WP_017290351.1.
- H2O + Maltopentaose -> D-Glucose + Maltotetraose in the cytosol. Maltodextrin glucosidase (maltopentaose) (EC 3.2.1.74), encoded by WP_017289334.1 or WP_017290351.1.
- H2O + Maltotetraose -> D-Glucose + Maltotriose in the cytosol. Maltodextrin glucosidase (maltotetraose), encoded by WP_017289334.1 or WP_017290351.1.
- H2O + Maltotriose -> D-Glucose + Maltose in the cytosol. Maltodextrin glucosidase (maltotriose) (EC 3.2.1.20), encoded by WP_017289334.1 or WP_017290351.1.
- Trehalose <-> Maltose in the cytosol. Maltose trehalose isomerase (EC 5.4.99.16), encoded by WP_017290370.1.
- Maltotetraose -> Maltosyltrehalose in the cytosol. Maltooligosyltrehalose synthase (maltotetraose), encoded by WP_017286068.1.
- H2O + Maltosyltrehalose -> Maltose + Trehalose in the cytosol. Maltooligosyltrehalose trehalohydrolase (maltosyltrehalose), encoded by WP_017286069.1.
- Maltopentaose -> Maltotriosyltrehalose in the cytosol. Maltooligosyltrehalose synthase (maltopentaose), encoded by WP_017286068.1.
- H2O + Maltotriosyltrehalose -> Maltotriose + Trehalose in the cytosol. Maltooligosyltrehalose trehalohydrolase (maltotriosyltrehalose), encoded by WP_017286069.1.
- Maltohexaose -> Maltotetraosyltrehalose in the cytosol. Maltooligosyltrehalose synthase (maltohexaose), encoded by WP_017286068.1.
- H2O + Maltotetraosyltrehalose -> Maltotetraose + Trehalose in the cytosol. Maltooligosyltrehalose trehalohydrolase (maltotetraosyltrehalose), encoded by WP_017286069.1.
- Maltoheptaose -> Maltopentaosyltrehalose in the cytosol. Maltooligosyltrehalose synthase (maltoheptaose), encoded by WP_017286068.1.
- H2O + Maltopentaosyltrehalose -> Maltopentaose + Trehalose in the cytosol. Maltooligosyltrehalose trehalohydrolase (maltopentaosyltrehalose), encoded by WP_017286069.1.

Genes: WP_017285749.1, WP_017285636.1, WP_017290687.1, WP_017286079.1, WP_017287513.1, WP_017289000.1, WP_017285595.1, WP_017290371.1, WP_017289146.1, WP_017287906.1, WP_017289688.1, WP_017286507.1, WP_017286706.1, WP_017287216.1, WP_017287905.1, WP_026148634.1, WP_051077780.1, WP_086371081.1, WP_017290498.1, WP_017288892.1, WP_017289078.1, WP_017285594.1, WP_017289334.1, WP_017290970.1, WP_017290955.1, WP_017287629.1, WP_017288980.1, WP_017289805.1, WP_026149015.1, WP_017288036.1, WP_017289725.1, WP_017290864.1, WP_017287270.1, WP_017290351.1, WP_017286069.1, WP_017286068.1, WP_017290370.1, WP_017289001.1, WP_017289002.1, WP_017289593.1, WP_017287322.1, WP_017287300.1, WP_017290337.1, WP_017290844.1, WP_017288747.1, WP_017291071.1, WP_017286076.1, WP_086371047.1, WP_017289258.1, WP_017290263.1, WP_036044376.1, WP_017290860.1, WP_017290705.1, WP_017285591.1, WP_017285616.1, WP_017288287.1, WP_017291437.1, WP_017287279.1, WP_017287590.1